A KEGG organism pathway
Organism: Platalea leucorodia (Eurasian spoonbill) (Eukaryotes > Animals > Birds > Pelecaniformes)
Projected from a reference pathway through KEGG orthologs, so not all of it need apply to this organism.
Only part of this genome's gene assignments is listed here.

## Reaction sequence 1 (genes listed for only part of it)
(1) Glycerone phosphate <=> D-Glyceraldehyde 3-phosphate. D-Glyceraldehyde 3-phosphate <=> Glycerone phosphate (R01015, EC 5.3.1.1). Catalysed by triosephosphate isomerase (TIM): TPI1 (309601397).
(2) D-Glyceraldehyde 3-phosphate <=> 3-Phospho-D-glyceroyl phosphate. Reaction R01061 or R01063.
(3) 3-Phospho-D-glyceroyl phosphate <=> 3-Phospho-D-glycerate. Reaction R01512.
(4) 3-Phospho-D-glycerate <=> 2-Phospho-D-glycerate. 2-Phospho-D-glycerate <=> 3-Phospho-D-glycerate (R01518, EC 5.4.2.11). Catalysed by 2,3-bisphosphoglycerate-dependent phosphoglycerate mutase: PGAM1 (309589182); bisphosphoglycerate/phosphoglycerate mutase: BPGM (309589651).
(5) 2-Phospho-D-glycerate <=> Phosphoenolpyruvate. 2-Phospho-D-glycerate <=> Phosphoenolpyruvate + H2O (R00658, EC 4.2.1.11). Catalysed by enolase 4: ENO4 (309589029).
(6) Phosphoenolpyruvate => Pyruvate. ATP + Pyruvate <=> ADP + Phosphoenolpyruvate (R00200, EC 2.7.1.40). Catalysed by pyruvate kinase: PKM (309595352).

## Further reactions
alpha-D-Glucose => alpha-D-Glucose 6-phosphate. ATP + alpha-D-Glucose <=> ADP + alpha-D-Glucose 6-phosphate (R01786, EC 2.7.1.1). Catalysed by hexokinase: HK1 (309590026), LOC309590027 (309590027), HK3 (309596126), LOC309601860 (309601860), LOC309602873 (309602873).
Enzyme N6-(dihydrolipoyl)lysine <=> Enzyme N6-(lipoyl)lysine. Enzyme N6-(dihydrolipoyl)lysine + NAD+ <=> Enzyme N6-(lipoyl)lysine + NADH + H+ (R07618, EC 1.8.1.4). Catalysed by dihydrolipoyl dehydrogenase: DLD (309590070).
alpha-D-Glucose <=> beta-D-Glucose (R01602, EC 5.1.3.3). Catalysed by aldose 1-epimerase: GALM (309587698).
beta-D-Glucose => beta-D-Glucose 6-phosphate. ATP + beta-D-Glucose <=> ADP + beta-D-Glucose 6-phosphate (R01600, EC 2.7.1.1). Catalysed by hexokinase: HK1, LOC309590027, HK3, LOC309601860, LOC309602873.
alpha-D-Glucose 6-phosphate => alpha-D-Glucose. alpha-D-Glucose 6-phosphate + H2O <=> alpha-D-Glucose + Orthophosphate (R01788, EC 3.1.3.9). Catalysed by glucose-6-phosphatase: G6PC2 (309591873), G6PC1 (309599925), G6PC3 (309600015).
3-Phospho-D-glyceroyl phosphate <=> 2,3-Bisphospho-D-glycerate (R01662, EC 5.4.2.4). Catalysed by bisphosphoglycerate/phosphoglycerate mutase: BPGM.
2,3-Bisphospho-D-glycerate <=> 3-Phospho-D-glycerate. 2,3-Bisphospho-D-glycerate + Protein histidine <=> 3-Phospho-D-glycerate + Protein N(tau)-phospho-L-histidine (R01516, EC 5.4.2.11). Catalysed by bisphosphoglycerate/phosphoglycerate mutase: BPGM.
2,3-Bisphospho-D-glycerate => 2-Phospho-D-glycerate. 2,3-Bisphospho-D-glycerate + H2O <=> 2-Phospho-D-glycerate + Orthophosphate (R09532, EC 3.1.3.80). Catalysed by multiple inositol-polyphosphate phosphatase / 2,3-bisphosphoglycerate 3-phosphatase: MINPP1 (309589580).
Acetate => Acetyl-CoA. ATP + Acetate + CoA <=> AMP + Diphosphate + Acetyl-CoA (R00235, EC 6.2.1.1). Catalysed by acetyl-CoA synthetase: ACSS1 (309587974), LOC309593215 (309593215), ACSS2 (309596966).
Acetaldehyde <=> Acetate. Acetaldehyde + NAD+ + H2O <=> Acetate + NADH + H+ (R00710, EC 1.2.1.3). Catalysed by aldehyde dehydrogenase (NAD+): ALDH3A2 (309598086); aldehyde dehydrogenase family 9 member A1: ALDH9A1 (309591433).
Ethanol <=> Acetaldehyde. Ethanol + NADP+ <=> Acetaldehyde + NADPH + H+ (R00746, EC 1.1.1.2). Catalysed by alcohol dehydrogenase (NADP+): AKR1A1 (309591391).
D-Glucose 1-phosphate <=> alpha-D-Glucose 6-phosphate (R00959, EC 5.4.2.2). Catalysed by phosphoglucomutase: PGM1 (309590526).

This pathway is Glycolysis / Gluconeogenesis - Platalea leucorodia (Eurasian spoonbill).
KEGG pathway plec00010
Class: Metabolism > Carbohydrate metabolism

Glycolysis is the process of converting glucose into pyruvate and generating small amounts of ATP (energy) and NADH (reducing power). It is a central pathway that produces important precursor metabolites: six-carbon compounds of glucose-6P and fructose-6P and three-carbon compounds of glycerone-P, glyceraldehyde-3P, glycerate-3P, phosphoenolpyruvate, and pyruvate. Acetyl-CoA, another important precursor metabolite, is produced by oxidative decarboxylation of pyruvate. When the enzyme genes of this pathway are examined in completely sequenced genomes, the reaction steps of three-carbon compounds from glycerone-P to pyruvate form a conserved core module, which is found in almost all organisms and which sometimes contains operon structures in bacterial genomes. Gluconeogenesis is a synthesis pathway of glucose from noncarbohydrate precursors. It is essentially a reversal of glycolysis with minor variations of alternative paths.
